Glycolysis in Micromonospora cremea

Class: Carbohydrate degradation. Proteins placed by automatic annotation (unreviewed entries).

Sub-pathway: D-glyceraldehyde 3-phosphate and glycerone phosphate from D-glucose
Step 2 of 4: glucose-6-phosphate isomerase (EC 5.3.1.9). Genes: pgi (SAMN04489832_2848, A0A1N5YEA7)
  alpha-D-glucose 6-phosphate = beta-D-fructose 6-phosphate [RHEA:11816]
Step 3 of 4: diphosphate--fructose-6-phosphate 1-phosphotransferase (EC 2.7.1.90). Genes: pfp (SAMN04489832_3045, A0A1N5YLR8)
  beta-D-fructose 6-phosphate + diphosphate = beta-D-fructose 1,6-bisphosphate + phosphate + H(+) [RHEA:13613]
Step 4 of 4: fructose-bisphosphate aldolase (EC 4.1.2.13). Genes: SAMN04489832_4893 (A0A1N6A4B3)
  beta-D-fructose 1,6-bisphosphate = D-glyceraldehyde 3-phosphate + dihydroxyacetone phosphate [RHEA:14729]

Sub-pathway: D-glyceraldehyde 3-phosphate from glycerone phosphate
Step 1 of 1: triose-phosphate isomerase (EC 5.3.1.1). Genes: tpiA (SAMN04489832_2854, A0A1N5YEA3)
  D-glyceraldehyde 3-phosphate = dihydroxyacetone phosphate [RHEA:18585]

Sub-pathway: pyruvate from D-glyceraldehyde 3-phosphate
Step 2 of 5: phosphoglycerate kinase (EC 2.7.2.3). Genes: pgk (SAMN04489832_2855, A0A1N5YFM5)
  (2R)-3-phosphoglycerate + ATP = (2R)-3-phospho-glyceroyl phosphate + ADP [RHEA:14801]
Step 3 of 5: phosphoglycerate mutase (2,3-diphosphoglycerate-dependent) (EC 5.4.2.11); phosphoglycerate mutase (2,3-diphosphoglycerate-independent) (EC 5.4.2.12). Genes: gpmA (SAMN04489832_4198, A0A1N5ZMQ7)
  (2R)-2-phosphoglycerate = (2R)-3-phosphoglycerate [RHEA:15901]
Step 4 of 5: phosphopyruvate hydratase (EC 4.2.1.11). Genes: eno (SAMN04489832_1493, A0A1N5VBR1), eno (SAMN04489832_5607, A0A1N6AIV0)
  (2R)-2-phosphoglycerate = phosphoenolpyruvate + H2O [RHEA:10164]
Step 5 of 5: pyruvate kinase (EC 2.7.1.40). Genes: SAMN04489832_2918 (A0A1N5YGN5)
  pyruvate + ATP = phosphoenolpyruvate + ADP + H(+) [RHEA:18157]

Not placed at a step:
Other members. Genes: SAMN04489832_0089 (A0A1N5TDC7)
